A KEGG organism pathway
Organism: Paraburkholderia fungorum (Prokaryotes > Bacteria > Betaproteobacteria > Paraburkholderia)
The steps and any description are KEGG's general ones. This genome's genes are matched to them by orthology.

## Reactions
- L-Tyrosine <=> 3-(4-Hydroxyphenyl)pyruvate. L-Tyrosine + 2-Oxoglutarate <=> 3-(4-Hydroxyphenyl)pyruvate + L-Glutamate (R00734, EC 2.6.1.57, 2.6.1.9). Catalysed by histidinol-phosphate aminotransferase: hisC (OI25_1123), hisC (OI25_1849), hisC (OI25_2414); aromatic-amino-acid transaminase: OI25_377, OI25_6976.
- Prephenate => 3-(4-Hydroxyphenyl)pyruvate. Prephenate + NAD+ <=> 3-(4-Hydroxyphenyl)pyruvate + CO2 + NADH + H+ (R01728, EC 1.3.1.12). Catalysed by prephenate dehydrogenase: OI25_2415.

The pathway described above: Novobiocin biosynthesis - Paraburkholderia fungorum
KEGG pathway bfn00401
Class: Metabolism > Biosynthesis of other secondary metabolites
